A KEGG organism pathway
Organism: Herbaspirillum frisingense (Prokaryotes > Bacteria > Betaproteobacteria > Herbaspirillum)
Projected from a reference pathway through KEGG orthologs, so not all of it need apply to this organism.

Genes:
  G5S34_15050: TolC family protein [K12340]
  G5S34_15055: HlyD family type I secretion periplasmic adaptor subunit [K11003]
  G5S34_15060: type I secretion system permease/ATPase [K11004]
  gspG (G5S34_00945): type II secretion system major pseudopilin GspG [K02456]
  secD (G5S34_06345): protein translocase subunit SecD [K03072]
  secF (G5S34_06350): protein translocase subunit SecF [K03074]
  secE (G5S34_00495): preprotein translocase subunit SecE [K03073]
  secG (G5S34_09745): preprotein translocase subunit SecG [K03075]
  secY (G5S34_00670): preprotein translocase subunit SecY [K03076]
  yajC (G5S34_06340): preprotein translocase subunit YajC [K03210]
  yidC (G5S34_23115): membrane protein insertase YidC [K03217]
  secA (G5S34_01605): preprotein translocase subunit SecA [K03070; EC 7.4.2.8]
  ftsY (G5S34_22230): signal recognition particle-docking protein FtsY [K03110]
  secB (G5S34_00805): protein-export chaperone SecB [K03071]
  ffh (G5S34_01780): signal recognition particle protein [K03106; EC 3.6.5.4]
  tatA (G5S34_21970): Sec-independent protein translocase subunit TatA [K03116]
  tatB (G5S34_21965): Sec-independent protein translocase subunit TatB [K03117]
  tatC (G5S34_21960): twin-arginine translocase subunit TatC [K03118]
  G5S34_00145: type VI secretion system tip protein VgrG [K11904]
  G5S34_01085: type VI secretion system tip protein VgrG [K11904]
  G5S34_08435: type VI secretion system tip protein VgrG [K11904]
  G5S34_20560: type VI secretion system tip protein VgrG [K11904]
  G5S34_21860: type VI secretion system tube protein Hcp [K11903]
  tssJ (G5S34_21880): type VI secretion system lipoprotein TssJ [K11906]
  G5S34_21890: DotU family type IV/VI secretion system protein [K11892]
  tssH (G5S34_21840): type VI secretion system ATPase TssH [K11907]

This pathway is Bacterial secretion system - Herbaspirillum frisingense.
KEGG pathway hfr03070
Class: Environmental Information Processing > Membrane transport
